MapMan bin: DNA damage response > DNA damage sensing and signalling > ATM pathway > MRN damage sensor complex > component NBS1
Species: Zea mays
Database: MapMan bin assignment (MapMan store resource 537)
Identifier: 14.1.1.1.3
Parent bin: DNA damage response > DNA damage sensing and signalling > ATM pathway > MRN damage sensor complex

Genes assigned to this bin (1):
- LOC100501841 (Nijmegen breakage syndrome 1 protein)
